# CD55
Organism: Macaca mulatta

Ligands in cell-cell communication lists:
- ADGRE5: listed by ConnectomeDB2025; inferred from the human pair; PMID 17449467